MapMan bin: External stimuli response > pathogen > effector-triggered immunity (ETI) network > EDS1-PAD4/SAG101 signalling heterodimers > component SAG101
Species: Tarenaya hassleriana
Database: MapMan bin assignment (PLAZA 5.0)
Identifier: 26.9.2.4.3
Parent bin: External stimuli response > pathogen > effector-triggered immunity (ETI) network > EDS1-PAD4/SAG101 signalling heterodimers

Genes assigned to this bin (1):
- THA.LOC104821072
